Clusters of the STRING functional association network
Organism: Heyndrickxia coagulans

Sulfite reductase activity, and NADPH-dependent FMN reductase: AB434_0138, cysH, AB434_2023, AB434_3058, cysI
Mixed, incl. Taurine dioxygenase TauD-like superfamily, and Small multidrug resistance protein: AB434_2654, AB434_2655, AB434_2656, AB434_2657, AB434_2658
Mixed, incl. NMT1/THI5 family, and MTH1187/YkoF-like: AB434_1965, AB434_1966, AB434_1967, AB434_1968, AB434_3053, AB434_3054
Mixed, incl. Carbon-sulfur lyase activity, and Glyoxalase/Bleomycin resistance protein/Dioxygenase superfamily: AB434_1573, AB434_1574, AB434_1575, AB434_3055, AB434_3056, AB434_3057
Mixed, incl. Hydrogen sulfide metabolic process, and DDH domain: AB434_1313, sat, cysC, AB434_1316, AB434_1317, AB434_3798
Amino acid transport, and Luciferase-like domain: AB434_0126, AB434_0127, AB434_0128, AB434_0521, AB434_0522, AB434_0523, AB434_0524, AB434_0525, AB434_0526, AB434_0527, AB434_0528, AB434_0529, AB434_0530, AB434_0531, AB434_0532, AB434_0533, AB434_0664, AB434_0665, AB434_0666, AB434_1062, AB434_1063, AB434_1064, AB434_1071, AB434_1072, AB434_1073, AB434_1074, AB434_1645, AB434_1646, AB434_1647, AB434_1648, AB434_1649, AB434_1650, AB434_1651, AB434_1652
Mixed, incl. Amino acid ABC transporter, permease protein, 3-TM domain, and Bacterial periplasmic substrate-binding proteins: AB434_0126, AB434_0127, AB434_0128, AB434_0523, AB434_0524, AB434_0525, AB434_0526, AB434_0527, AB434_0528, AB434_0529, AB434_0530, AB434_0531, AB434_0532, AB434_0533, AB434_0664, AB434_0665, AB434_0666, AB434_1062, AB434_1063, AB434_1064, AB434_1071, AB434_1072, AB434_1073, AB434_1074, AB434_1645, AB434_1648, AB434_1649, AB434_1650
Amino acid ABC transporter, permease protein, 3-TM domain, and Ligand-gated channel activity: AB434_0126, AB434_0127, AB434_0128, AB434_0664, AB434_0665, AB434_0666, AB434_1062, AB434_1063, AB434_1064, AB434_1645, AB434_1648, AB434_1649, AB434_1650
Amino acid ABC transporter, permease protein, 3-TM domain, and Ligand-gated channel activity: AB434_0664, AB434_0665, AB434_0666, AB434_1645, AB434_1648, AB434_1649, AB434_1650
Mixed, incl. Luciferase-like domain, and Glutaredoxin: AB434_0527, AB434_0528, AB434_0529, AB434_0530, AB434_0531, AB434_0532, AB434_0533
Mixed, incl. Sodium:dicarboxylate symporter, and Helix-turn-helix XRE-family like proteins: AB434_0327, AB434_0328, AB434_0329, AB434_0330, AB434_0331
Mixed, incl. Sulfite exporter TauE/SafE, and Amino acid permease, conserved site: AB434_0441, AB434_0443, AB434_0444, AB434_0445, AB434_0446
Mixed, incl. Macro domain-like, and AAA C-terminal domain: AB434_0345, AB434_0346, AB434_0347, AB434_0348, AB434_3076, AB434_3078, AB434_3079
Mixed, incl. Amide transport, and Thiamine biosynthetic process: AB434_0087, AB434_0090, AB434_0091, AB434_0092, AB434_0093, AB434_0094, AB434_0095, corA, AB434_0672, AB434_0673, AB434_1010, AB434_1011, AB434_1301, ecfA, ecfA-2, ecfT, truA, AB434_1306, AB434_1307, AB434_1840, AB434_1841, AB434_1842, AB434_1843, AB434_1844, AB434_1845, AB434_1847, AB434_1848, AB434_1990, AB434_2045, AB434_2046, AB434_2047, AB434_2048, AB434_2049, AB434_2320, AB434_2321, AB434_2324, AB434_2326, AB434_2327, AB434_2328, AB434_2329, AB434_2330, AB434_2334, AB434_2335, AB434_2336, AB434_2337, AB434_2338, AB434_2339, AB434_2917, AB434_3032, AB434_3033, AB434_3034, AB434_3035, AB434_3036, AB434_3037, thiM, AB434_3040, thiE, AB434_3333
Mixed, incl. Amide transport, and ABC transporter, CbiO/EcfA subunit: AB434_0087, AB434_0090, AB434_0091, AB434_0092, AB434_0093, AB434_0094, AB434_0095, corA, AB434_0672, AB434_0673, AB434_1301, ecfA, ecfA-2, ecfT, truA, AB434_1306, AB434_1307, AB434_1840, AB434_1841, AB434_1842, AB434_1843, AB434_1844, AB434_1845, AB434_1847, AB434_1848, AB434_1990, AB434_2320, AB434_2321, AB434_2324, AB434_2326, AB434_2327, AB434_2328, AB434_2329, AB434_2330, AB434_2334, AB434_2335, AB434_2336, AB434_2337, AB434_2338, AB434_2339, AB434_2917, AB434_3333
Peptide transport, and Nickel cation transmembrane transporter activity: AB434_0087, AB434_0090, AB434_0091, AB434_0092, AB434_0093, AB434_0094, AB434_0095, corA, AB434_0672, AB434_0673, AB434_2326, AB434_2327, AB434_2328, AB434_2329, AB434_2330, AB434_2334, AB434_2335, AB434_2336, AB434_2337, AB434_2338, AB434_2339
Peptide transport, and Nickel cation transmembrane transporter activity: AB434_0087, AB434_0090, AB434_0091, AB434_0092, AB434_0093, AB434_2326, AB434_2327, AB434_2328, AB434_2329, AB434_2330, AB434_2334, AB434_2335, AB434_2336, AB434_2337, AB434_2338, AB434_2339
Oligopeptide/dipeptide ABC transporter, C-terminal, and Nickel cation transmembrane transporter activity: AB434_0087, AB434_2326, AB434_2327, AB434_2328, AB434_2329, AB434_2330, AB434_2334, AB434_2335, AB434_2336, AB434_2337, AB434_2338
Oligopeptide/dipeptide transporter, C-terminal region, and Nickel cation transmembrane transporter activity: AB434_2326, AB434_2327, AB434_2328, AB434_2329, AB434_2330
beta-Lactam resistance: AB434_2334, AB434_2335, AB434_2336, AB434_2337, AB434_2338
DNA repair, and DNA replication: AB434_0222, recX, AB434_0405, AB434_0734, ligA, AB434_0736, AB434_0737, cshA, AB434_0913, ung, AB434_1015, AB434_1099, AB434_1114, AB434_1120, AB434_1146, AB434_1160, mfd, dnaX, radA, AB434_1347, AB434_1467, uvrB, uvrA, recG, topA, polC, recA, mutS, mutL, AB434_2853, AB434_2913, AB434_3099, lexA, AB434_3220, AB434_3227, AB434_3228, AB434_3229, AB434_3230, nth, dinG, AB434_3329, AB434_3365, nfo, cshB, AB434_3488, dnaG, AB434_3531, AB434_3617, AB434_3640, uvrC, mutS2, AB434_3733, AB434_3734, AB434_3795
Mixed, incl. ABC transporter, CbiO/EcfA subunit, and ECF-type riboflavin transporter, S component: AB434_1301, ecfA, ecfA-2, ecfT, truA, AB434_1306, AB434_1307, AB434_1840, AB434_1841, AB434_1842, AB434_1843, AB434_1844, AB434_1990, AB434_2917, AB434_3333
Mixed, incl. ABC transporter, CbiO/EcfA subunit, and Cobalt transport protein: ecfA, ecfA-2, ecfT, truA, AB434_1840, AB434_1841, AB434_1842, AB434_1843, AB434_1844, AB434_1990
ABC transporter, CbiO/EcfA subunit, and Cobalt transport protein: ecfA, ecfA-2, ecfT, truA, AB434_1990
Mixed, incl. Mismatch repair, and Helicase superfamily c-terminal domain: recX, AB434_0405, AB434_0734, ligA, AB434_0736, AB434_0737, cshA, AB434_0913, AB434_1015, AB434_1099, AB434_1114, AB434_1120, AB434_1146, AB434_1160, mfd, dnaX, radA, AB434_1347, AB434_1467, uvrB, uvrA, recG, topA, polC, recA, mutS, mutL, AB434_2853, AB434_2913, lexA, AB434_3220, AB434_3230, dinG, AB434_3329, AB434_3365, dnaG, AB434_3531, AB434_3617, AB434_3640, uvrC, AB434_3795
ECF-type riboflavin transporter, S component, and Cobalt transport protein: AB434_1840, AB434_1841, AB434_1842, AB434_1843, AB434_1844
Mixed, incl. Helicase superfamily c-terminal domain, and SOS response: recX, AB434_0405, AB434_0734, ligA, AB434_0736, AB434_0737, cshA, AB434_1015, mfd, radA, AB434_1467, uvrB, uvrA, recG, recA, mutS, mutL, AB434_2853, AB434_2913, lexA, AB434_3230, dinG, AB434_3329, AB434_3365, AB434_3617, uvrC
Helicase superfamily c-terminal domain, and SOS response: recX, AB434_0405, cshA, AB434_1015, mfd, radA, AB434_1467, uvrB, uvrA, recG, recA, mutS, mutL, AB434_2853, AB434_2913, lexA, AB434_3230, dinG, AB434_3329, AB434_3617, uvrC
SOS response, and ATP-dependent DNA helicase RecG/Transcription-repair-coupling factor: recX, mfd, radA, AB434_1467, uvrB, uvrA, recG, recA, lexA, AB434_3617, uvrC
Mixed, incl. Thiamine biosynthetic process, and Acetyltransferase (GNAT) domain: AB434_1011, AB434_2045, AB434_2046, AB434_2047, AB434_2048, AB434_2049, AB434_3032, AB434_3033, AB434_3034, AB434_3035, AB434_3036, AB434_3037, thiM, AB434_3040, thiE
Thiamine biosynthetic process: AB434_1011, AB434_2045, thiM, AB434_3040, thiE
Mixed, incl. DNA recombination and repair protein RecA-like, ATP-binding domain, and Regulation of response to stress: recX, radA, recG, recA, lexA, AB434_3617
Mixed, incl. Acetyltransferase (GNAT) domain, and Acetyltransferase (GNAT) family: AB434_3032, AB434_3033, AB434_3034, AB434_3035, AB434_3036, AB434_3037
Mixed, incl. RpiR-like, SIS domain, and Carboxypeptidase: AB434_0089, AB434_0201, murQ, AB434_0204, AB434_0205, AB434_0206, AB434_0207, AB434_0210, AB434_0212, AB434_0542, AB434_0602, AB434_0603, AB434_0605, AB434_0759, AB434_0761, AB434_0762, AB434_0764, AB434_0765, AB434_0766, AB434_0841, AB434_1017, AB434_1455, AB434_1459, AB434_3168, AB434_3169
Mixed, incl. RpiR-like, SIS domain, and Carboxypeptidase: AB434_0089, AB434_0201, murQ, AB434_0204, AB434_0542, AB434_0602, AB434_0603, AB434_0605, AB434_0759, AB434_0761, AB434_0762, AB434_0764, AB434_0765, AB434_0766, AB434_0841, AB434_1017, AB434_3168, AB434_3169
Mixed, incl. RpiR-like, SIS domain, and 6-phospho-N-acetylmuramidase: AB434_0201, murQ, AB434_0204, AB434_0602, AB434_0603, AB434_0605, AB434_1017
Mixed, incl. RpiR-like, SIS domain, and Family 4 glycosyl hydrolase: AB434_0542, AB434_0759, AB434_0761, AB434_0762, AB434_0764, AB434_0765, AB434_0766
Mixed, incl. LysR, substrate-binding, and Mtb iron assimilation by chelation: AB434_0205, AB434_0206, AB434_0207, AB434_0210, AB434_0212
Mixed, incl. Uncharacterised membrane protein YitT, and Peptidase M32, carboxypeptidase Taq: AB434_0162, AB434_0195, AB434_2150, AB434_2153, AB434_2155, AB434_2413, AB434_2414, AB434_2415, AB434_2416, AB434_2417, AB434_2911, AB434_2912, AB434_2914, AB434_3240, AB434_3241, AB434_3242, AB434_3243, AB434_3244, AB434_3246, AB434_3247, AB434_3248, AB434_3249, AB434_3250, AB434_3251
Mixed, incl. Peptidase M32, carboxypeptidase Taq, and Adaptive Immune System: AB434_2413, AB434_2414, AB434_2415, AB434_2416, AB434_2417, AB434_3240, AB434_3241, AB434_3242, AB434_3243, AB434_3244, AB434_3246, AB434_3247, AB434_3248, AB434_3249, AB434_3250, AB434_3251
